Phocaeicola vulgatus CL06T03C24

Carbohydrate-active enzymes of this genome, by CAZy family (locus or protein name [GenBank protein]).
Taxonomy ID: 821
Lineage: cellular organisms; Bacteria; Pseudomonadati; FCB group; Bacteroidota/Chlorobiota group; Bacteroidota; Bacteroidia; Bacteroidales; Bacteroidaceae; Phocaeicola
Glycoside Hydrolases (GH) in 211 proteins; GlycosylTransferases (GT) in 96 proteins; Polysaccharide Lyases (PL) in 12 proteins; Carbohydrate Esterases (CE) in 24 proteins; Carbohydrate-Binding Modules (CBM) in 27 proteins

GH2
  INE85_03747 (Lacz_10) [QUT59667.1]
  INE85_03721 (Lacz_9) [QUT59641.1]
  INE85_03696 [QUT59616.1]
  INE85_03695 [QUT59615.1]
  INE85_03314 [QUT59246.1]
  INE85_03730 [QUT59650.1]
  INE85_04163 (EbgA) [QUT60060.1]
  INE85_00075 (Lacz_1) [QUT56083.1]
  INE85_00575 (Lacz_4) [QUT56571.1]
  INE85_02905 [QUT58840.1]
  INE85_00577 [QUT56573.1]
  INE85_00710 (Lacz_5) [QUT56704.1]
  INE85_00435 (Lacz_3) [QUT56439.1]
  INE85_01071 (CsxA) [QUT57056.1]
  INE85_02588 (Lacz_8) [QUT58526.1]
  INE85_00832 [QUT56820.1]
  INE85_02440 (Lacz_6) [QUT58383.1]
  INE85_00368 (Lacz_2) [QUT56372.1]
  INE85_02587 (Lacz_7) [QUT58525.1]
  INE85_02897 [QUT58832.1]
  INE85_01369 [QUT57350.1]
  INE85_00856 [QUT56844.1]
  INE85_01076 [QUT57061.1]
GH3
  INE85_04322 (Xyl3A) [QUT60218.1]
  INE85_00879 [QUT56867.1]
  INE85_00894 [QUT56880.1]
GH10
  INE85_00986 (XylI) [QUT56972.1]
GH13
  INE85_00097 [QUT56105.1]
  INE85_01984 (GlgB) [QUT57939.1]
  INE85_01220 (TvaII) [QUT57204.1]
GH15
  INE85_02048 [QUT58000.1]
GH16
  INE85_00983 [QUT56969.1]
GH18
  INE85_04438 (Chia1) [QUT60333.1]
GH20
  INE85_03329 [QUT59260.1]
  INE85_04360 [QUT60255.1]
  INE85_01072 [QUT57057.1]
  INE85_02061 [QUT58013.1]
  INE85_01074 [QUT57059.1]
  INE85_00941 [QUT56927.1]
  INE85_01068 [QUT57053.1]
  INE85_00434 [QUT56438.1]
  INE85_00576 [QUT56572.1]
GH23
  INE85_00370 [QUT56374.1]
  INE85_03161 (Mltf_1) [QUT59094.1]
GH23+CBM50
  INE85_03553 [QUT59475.1]
GH24
  INE85_03613 [QUT59534.1]
  INE85_03913 [QUT59820.1]
  INE85_01557 [QUT57532.1]
  INE85_00311 [QUT56317.1]
  INE85_03100 [QUT59033.1]
  INE85_02783 [QUT58718.1]
GH25
  INE85_03220 [QUT59153.1]
GH27
  INE85_03728 (Agaa_1) (fragment) [QUT59648.1]
GH27+CBM35
  INE85_03727 (fragment) [QUT59647.1]
  INE85_00340 [QUT56344.1]
GH28
  INE85_03748 [QUT59668.1]
  INE85_04087 [QUT59987.1]
  INE85_03768 [QUT59688.1]
  INE85_03479 (PehX) [QUT59403.1]
  INE85_03731 [QUT59651.1]
  INE85_03746 [QUT59666.1]
  INE85_00901 [QUT56887.1]
  INE85_02563 (fragment) [QUT58503.1]
  INE85_00905 (fragment) [QUT56891.1]
  INE85_00830 [QUT56818.1]
  INE85_00870 [QUT56858.1]
  INE85_00827 [QUT56815.1]
  INE85_02548 [QUT58488.1]
  INE85_02904 [QUT58839.1]
GH28+GH43
  INE85_03717 [QUT59637.1]
GH28+GH43+CBM91
  INE85_02899 [QUT58834.1]
GH29
  INE85_03770 [QUT59690.1]
  INE85_04407 [QUT60302.1]
  INE85_04213 [QUT60110.1]
  INE85_00924 [QUT56910.1]
  INE85_00436 [QUT56440.1]
  INE85_01159 [QUT57144.1]
  INE85_00797 [QUT56786.1]
  INE85_02980 [QUT58913.1]
GH30
  INE85_04094 [QUT59994.1]
  INE85_04095 [QUT59995.1]
  INE85_02898 [QUT58833.1]
  INE85_00388 (XynC) [QUT56392.1]
  INE85_00485 [QUT56489.1]
GH31
  INE85_03694 [QUT59614.1]
  INE85_00802 [QUT56791.1]
  INE85_00492 [QUT56496.1]
  INE85_02420 [QUT58363.1]
GH32
  INE85_03821 [QUT59734.1]
GH35
  INE85_03397 (BgA) [QUT59326.1]
GH35+CBM32
  INE85_00488 [QUT56492.1]
GH36
  INE85_03995 (Agaa_2) [QUT59902.1]
  INE85_04214 [QUT60111.1]
GH42
  INE85_00835 [QUT56823.1]
GH43
  INE85_03308 [QUT59240.1]
  INE85_04168 [QUT60065.1]
  INE85_03309 [QUT59241.1]
  INE85_04174 [QUT60071.1]
  INE85_03714 [QUT59634.1]
  INE85_04288 [QUT60184.1]
  INE85_03307 (ArbA) [QUT59239.1]
  INE85_00475 [QUT56479.1]
  INE85_00476 [QUT56480.1]
  INE85_00987 (XsA) [QUT56973.1]
GH43+CBM6+CBM48+CEnc
  INE85_00996 [QUT56982.1]
GH43+CBM91
  INE85_03481 [QUT59405.1]
  INE85_03743 (fragment) [QUT59663.1]
  INE85_00988 [QUT56974.1]
  INE85_00997 [QUT56983.1]
  INE85_00910 [QUT56896.1]
GH43+CBM91+GH43
  INE85_00474 [QUT56478.1]
GH43+GH43
  INE85_00833 [QUT56821.1]
  INE85_00486 [QUT56490.1]
GH51
  INE85_04167 [QUT60064.1]
  INE85_01157 (Abf2) [QUT57142.1]
  INE85_00487 [QUT56491.1]
GH57
  INE85_02508 [QUT58448.1]
GH63
  INE85_00709 (Ygjk_2) [QUT56703.1]
  INE85_00074 (Ygjk_1) [QUT56082.1]
GH67
  INE85_00999 [QUT56985.1]
GH73
  INE85_03068 [QUT59001.1]
  INE85_01524 [QUT57499.1]
  INE85_01911 [QUT57866.1]
GH73+CBM50+CBM50
  INE85_03176 [QUT59109.1]
GH78
  INE85_03724 [QUT59644.1]
  INE85_02638 [QUT58576.1]
  INE85_02549 [QUT58489.1]
  INE85_00840 [QUT56828.1]
GH78+GH33
  INE85_02641 [QUT58579.1]
GH84
  INE85_03387 [QUT59316.1]
GH88
  INE85_03766 [QUT59686.1]
  INE85_00888 [QUT56874.1]
  INE85_00911 [QUT56897.1]
GH89
  INE85_03652 [QUT59573.1]
  INE85_04081 [QUT59981.1]
GH92
  INE85_04088 [QUT59988.1]
  INE85_04086 [QUT59986.1]
  INE85_00356 [QUT56360.1]
  INE85_00352 [QUT56356.1]
  INE85_00355 [QUT56359.1]
  INE85_01075 [QUT57060.1]
  INE85_00893 [QUT56879.1]
  INE85_00416 [QUT56420.1]
GH95
  INE85_04433 [QUT60328.1]
  INE85_02366 [QUT58310.1]
  INE85_02644 [QUT58582.1]
GH97
  INE85_04170 [QUT60067.1]
  INE85_04289 [QUT60185.1]
  INE85_00909 [QUT56895.1]
  INE85_00361 (Susb_2) [QUT56365.1]
  INE85_00892 [QUT56878.1]
  INE85_00096 (Susb_1) [QUT56104.1]
  INE85_00801 [QUT56790.1]
GH105
  INE85_03707 (Yter_3) [QUT59627.1]
  INE85_03592 (Yter_2) [QUT59513.1]
  INE85_00836 [QUT56824.1]
  INE85_00872 [QUT56860.1]
  INE85_02643 (Yter_1) [QUT58581.1]
  INE85_00020 [QUT56028.1]
GH105+GH154
  INE85_00466 [QUT56470.1]
GH106
  INE85_03718 [QUT59638.1]
  INE85_00826 [QUT56814.1]
  INE85_02586 [QUT58524.1]
  INE85_00854 [QUT56842.1]
GH106+GH28
  INE85_00837 [QUT56825.1]
GH108
  INE85_02143 [QUT58094.1]
GH109
  INE85_03419 [QUT59348.1]
  INE85_01625 [QUT57600.1]
  INE85_00629 [QUT56623.1]
  INE85_00364 [QUT56368.1]
  INE85_00921 [QUT56907.1]
GH110
  INE85_00922 (Glab_1) [QUT56908.1]
  INE85_03224 (Glab_2) [QUT59157.1]
GH115
  INE85_00869 [QUT56857.1]
  INE85_02896 [QUT58831.1]
  INE85_00998 [QUT56984.1]
GH123
  INE85_03345 [QUT59276.1]
GH127
  INE85_04287 [QUT60183.1]
  INE85_04296 [QUT60192.1]
  INE85_02640 (Hypba1) [QUT58578.1]
GH130
  INE85_00392 [QUT56396.1]
  INE85_00363 [QUT56367.1]
GH133
  INE85_02510 [QUT58450.1]
GH136
  INE85_00375 [QUT56379.1]
GH137+GH2+CBM57+CBM97
  INE85_02594 [QUT58532.1]
GH138
  INE85_02597 [QUT58535.1]
GH139
  INE85_02584 [QUT58522.1]
GH140
  INE85_03713 [QUT59633.1]
  INE85_02642 [QUT58580.1]
GH141
  INE85_02639 [QUT58577.1]
  INE85_02419 [QUT58362.1]
GH143+GH142
  INE85_02550 [QUT58490.1]
GH146
  INE85_04299 [QUT60195.1]
  INE85_00906 [QUT56892.1]
  INE85_00493 [QUT56497.1]
GH154
  INE85_03722 [QUT59642.1]
GH165
  INE85_03428 [QUT59357.1]
GH171
  INE85_01059 [QUT57045.1]
GH175
  INE85_00597 [QUT56592.1]
GH182
  INE85_03306 [QUT59238.1]
GT1
  INE85_02628 (fragment) [QUT58566.1]
  INE85_02356 [QUT58300.1]
  INE85_02627 (fragment) [QUT58565.1]
GT2
  INE85_03246 [QUT59179.1]
  INE85_04233 (Glft1) [QUT60130.1]
  INE85_04195 [QUT60092.1]
  INE85_04141 [QUT60039.1]
  INE85_04237 [QUT60134.1]
  INE85_03274 (Ppm1) [QUT59207.1]
  INE85_04240 [QUT60136.1]
  INE85_04242 [QUT60138.1]
  INE85_01250 [QUT57234.1]
  INE85_01246 [QUT57230.1]
  INE85_01844 [QUT57808.1]
  INE85_02401 [QUT58344.1]
  INE85_01251 [QUT57235.1]
  INE85_01231 [QUT57215.1]
  INE85_01240 [QUT57224.1]
  INE85_02687 [QUT58622.1]
  INE85_02629 [QUT58567.1]
  INE85_03244 [QUT59177.1]
  INE85_01847 [QUT57811.1]
  INE85_01239 (fragment) [QUT57223.1]
  INE85_02398 (WbbL) [QUT58341.1]
  INE85_01187 [QUT57172.1]
  INE85_01014 [QUT57000.1]
  INE85_01249 [QUT57233.1]
  INE85_01229 (PgaC) [QUT57213.1]
  INE85_00682 [QUT56676.1]
  INE85_01176 [QUT57161.1]
  INE85_02402 [QUT58345.1]
  INE85_01284 [QUT57268.1]
  INE85_02651 (ArnC) [QUT58588.1]
  INE85_00445 [QUT56449.1]
  INE85_01245 [QUT57229.1]
  INE85_01238 (fragment) [QUT57222.1]
GT3
  INE85_01756 [QUT57726.1]
GT4
  INE85_04140 [QUT60038.1]
  INE85_03955 [QUT59862.1]
  INE85_04139 [QUT60037.1]
  INE85_03950 [QUT59857.1]
  INE85_02509 [QUT58449.1]
  INE85_01241 (PglJ) [QUT57225.1]
  INE85_01180 [QUT57165.1]
  INE85_02625 [QUT58563.1]
  INE85_01237 (fragment) [QUT57221.1]
  INE85_01175 [QUT57160.1]
  INE85_01848 [QUT57812.1]
  INE85_00680 [QUT56674.1]
  INE85_03239 [QUT59172.1]
  INE85_01179 (fragment) [QUT57164.1]
  INE85_01236 (fragment) [QUT57220.1]
  INE85_01178 (PglH) (fragment) [QUT57163.1]
  INE85_00675 [QUT56669.1]
  INE85_01608 [QUT57583.1]
  INE85_01230 [QUT57214.1]
  INE85_02403 [QUT58346.1]
  INE85_00679 [QUT56673.1]
  INE85_01287 [QUT57271.1]
  INE85_01235 [QUT57219.1]
  INE85_02622 [QUT58560.1]
  INE85_01850 (BshA) [QUT57814.1]
  INE85_00673 [QUT56667.1]
  INE85_00672 [QUT56666.1]
  INE85_03016 [QUT58949.1]
  INE85_01605 [QUT57580.1]
  INE85_01233 [QUT57217.1]
GT5
  INE85_02450 (GlgA) (fragment) [QUT58393.1]
GT8
  INE85_02620 (GspA) [QUT58558.1]
GT11
  INE85_01845 (Wbnk_1) [QUT57809.1]
  INE85_02099 (Wbnk_2) [QUT58051.1]
GT14
  INE85_04235 [QUT60132.1]
  INE85_01186 [QUT57171.1]
GT19
  INE85_03548 (LpxB) [QUT59470.1]
GT20
  INE85_02047 [QUT57999.1]
GT26
  INE85_03946 (WecG) [QUT59853.1]
  INE85_01851 (WfeD) [QUT57815.1]
  INE85_01292 (TagA) [QUT57276.1]
GT28
  INE85_00118 (MurG) [QUT56125.1]
GT30
  INE85_00210 (WaaA) [QUT56216.1]
GT35
  INE85_01806 (Glgp_3) [QUT57770.1]
  INE85_01653 (Glgp_1) [QUT57628.1]
  INE85_01757 (Glgp_2) [QUT57727.1]
GT51
  INE85_01966 (MrcA) [QUT57921.1]
  INE85_01958 (MtgA) [QUT57913.1]
GT111
  INE85_01247 [QUT57231.1]
GT119
  INE85_03678 [QUT59598.1]
  INE85_00119 [QUT56126.1]
GT122
  INE85_03245 [QUT59178.1]
GTnc
  INE85_04234 [QUT60131.1]
  INE85_04134 [QUT60032.1]
  INE85_04228 [QUT60125.1]
  INE85_01244 [QUT57228.1]
  INE85_03242 [QUT59175.1]
  INE85_01353 [QUT57337.1]
  INE85_03018 [QUT58951.1]
PL1
  INE85_02435 [QUT58378.1]
  INE85_02433 [QUT58376.1]
PL10
  INE85_03691 [QUT59611.1]
  INE85_00866 (fragment) [QUT56854.1]
PL10+CE8
  INE85_04285 [QUT60181.1]
PL11
  INE85_00838 (Yesw_1) [QUT56826.1]
  INE85_00871 (Yesw_2) [QUT56859.1]
PL26
  INE85_00858 [QUT56846.1]
PL27
  INE85_02912 [QUT58847.1]
PL40
  INE85_00908 [QUT56894.1]
  INE85_00896 [QUT56882.1]
PL42
  INE85_00465 [QUT56469.1]
CE4
  INE85_04273 (PgdA) [QUT60169.1]
  INE85_04189 [QUT60086.1]
CE7
  INE85_00055 (Axe7A) [QUT56063.1]
CE8
  INE85_03706 (PemA) [QUT59626.1]
CE9
  INE85_00971 (Naga_1) [QUT56957.1]
  INE85_01077 (Naga_2) [QUT57062.1]
CE11
  INE85_00928 [QUT56914.1]
CE12
  INE85_00831 [QUT56819.1]
  INE85_02907 [QUT58842.1]
CE12+CE12
  INE85_00857 [QUT56845.1]
CE12+CE8
  INE85_03689 [QUT59609.1]
  INE85_03434 (fragment) [QUT59363.1]
CE15
  INE85_00839 [QUT56827.1]
CE19
  INE85_02547 [QUT58487.1]
CE20
  INE85_03729 [QUT59649.1]
  INE85_01000 [QUT56986.1]
  INE85_02585 [QUT58523.1]
  INE85_01070 [QUT57055.1]
  INE85_01378 [QUT57354.1]
CEnc
  INE85_03701 [QUT59621.1]
CBM20+GH77
  INE85_00106 [QUT56114.1]
CBM35
  INE85_02906 [QUT58841.1]
CBM48+GH13
  INE85_02311 (PulA) [QUT58256.1]
CBM50
  INE85_00509 [QUT56513.1]
CBM50+CBM50+CBM50
  INE85_02299 [QUT58244.1]
CBM93+GH33
  neuraminidase [QUT57052.1]
CBM98+CBM48+GH13
  INE85_00090 [QUT56098.1]
CBMnc
  INE85_01160 [QUT57145.1]
  INE85_00965 [QUT56951.1]
  INE85_00963 [QUT56949.1]